A KEGG organism pathway
Organism: Corynebacterium fournieri (Prokaryotes > Bacteria > Actinomycetota > Corynebacterium)
Genes are placed on KEGG's reference pathway by orthology. The organism may not use every step.

Reaction sequence 1
(1) Decaprenol phosphate + UDP-N-acetyl-D-glucosamine => GlcNAc-pyrophosphoryldecaprenol. UDP-N-acetyl-D-glucosamine + Decaprenol phosphate <=> UMP + GlcNAc-pyrophosphoryldecaprenol (R12075, EC 2.7.8.35). Catalysed by UDP-GlcNAc:undecaprenyl-phosphate/decaprenyl-phosphate GlcNAc-1-phosphate transferase: wecA (CFOUR_04675).
(2) GlcNAc-pyrophosphoryldecaprenol + dTDP-L-rhamnose => Rhamnosyl-N-acetyl-glucosaminyl-decaprenyl diphosphate. dTDP-L-rhamnose + GlcNAc-pyrophosphoryldecaprenol <=> dTDP + Rhamnosyl-N-acetyl-glucosaminyl-decaprenyl diphosphate (R12077, EC 2.4.1.289). Catalysed by N-acetylglucosaminyl-diphospho-decaprenol L-rhamnosyltransferase: wbbL (CFOUR_02505).
(3) Rhamnosyl-N-acetyl-glucosaminyl-decaprenyl diphosphate + UDP-alpha-D-galactofuranose => Glycolipid 3. UDP-alpha-D-galactofuranose + Rhamnosyl-N-acetyl-glucosaminyl-decaprenyl diphosphate <=> UDP + Glycolipid 3 (R12078, EC 2.4.1.287). Catalysed by rhamnopyranosyl-N-acetylglucosaminyl-diphospho-decaprenol beta-1,3/1,4-galactofuranosyltransferase: glfT1 (CFOUR_00445).
(4) Glycolipid 3 => Glycolipid 4. UDP-alpha-D-galactofuranose + Glycolipid 3 <=> UDP + Glycolipid 4 (R12079, EC 2.4.1.287). Catalysed by rhamnopyranosyl-N-acetylglucosaminyl-diphospho-decaprenol beta-1,3/1,4-galactofuranosyltransferase: glfT1.
(5) Glycolipid 4 => Glycolipid 5. UDP-alpha-D-galactofuranose + Glycolipid 4 <=> UDP + Glycolipid 5 (R12080, EC 2.4.1.288). Catalysed by galactofuranosylgalactofuranosylrhamnosyl-N-acetylglucosaminyl-diphospho-decaprenol beta-1,5/1,6-galactofuranosyltransferase: glfT2 (CFOUR_10305).

Further reactions
- AGP + Trehalose monomycolate => mAGP. Trehalose monomycolate + AGP <=> alpha,alpha-Trehalose + mAGP (R13278, EC 2.3.1.-). Catalysed by diacylglycerol O-acyltransferase / trehalose O-mycolyltransferase / mycolyltransferase Ag85: fbpC3 (CFOUR_10285).

Other genes on the map
- aftA (CFOUR_00395): Arabinofuranosyltransferase AftA [K13686; EC 2.4.2.46]
- CFOUR_10290: hypothetical protein [K13687; EC 2.4.2.-]
- CFOUR_06505: Alpha-(1->3)-arabinofuranosyltransferase [K16647; EC 2.4.2.47]
- aftD (CFOUR_10165): Alpha-(1->3)-arabinofuranosyltransferase [K16648; EC 2.4.2.-]
- lytR (CFOUR_02500): Transcriptional regulator LytR [K27775]

This pathway is Arabinogalactan biosynthesis - Mycobacterium - Corynebacterium fournieri.
KEGG pathway cfou00572
Class: Metabolism > Glycan biosynthesis and metabolism

Modules complete in this genome
- Galactofuranan biosynthesis, decaprenyl phosphate + UDP-GlcNAc (+ dTDP-Rha/UDP-Galf) => GL-5 (M00888)
